1,6-anhydro-N-acetylmuramate degradation in Methylomonas methanica MC09

Class: Amino-sugar metabolism. Proteins placed by automatic annotation (unreviewed entries).

Member: anhydro-N-acetylmuramic acid kinase (EC 2.7.1.170). Genes: anmK (Metme_0792, G0A5V4)
  1,6-anhydro-N-acetyl-beta-muramate + ATP + H2O = N-acetyl-D-muramate 6-phosphate + ADP + H(+) [RHEA:24952]
